Organism: Brassica napus
Source: MapMan bin assignment (PLAZA 5.0)

Genes assigned to this bin (2):
- A07p04860
- C07p07830

MapMan bin: Protein biosynthesis > mRNA quality control > NMD Nonsense-Mediated Decay > SMG1C protein kinase complex > kinase component SMG1
Identifier: 17.3.2.2.1
Parent bin: Protein biosynthesis > mRNA quality control > NMD Nonsense-Mediated Decay > SMG1C protein kinase complex
